One subsystem of AGORA2 Enterococcus massiliensis DSM 100308, a genome-scale metabolic model of Enterococcus massiliensis DSM 100308, version 2.01: 6 reactions and 3 genes.

reaction | equation | compartment | EC | gene rule | PMID
Purine-Nucleoside Phosphorylase (Deoxyadenosine) | 2-deoxyadenosine + phosphate ⇌ 2-Deoxy-D-ribose 1-phosphate + Adenine | cytosol | 2.4.2.1 | BN1875_RS02570 or BN1875_RS02575 | -
Purine-Nucleoside Phosphorylase (Deoxyguanosine) | Deoxyguanosine + phosphate ⇌ 2-Deoxy-D-ribose 1-phosphate + Guanine | cytosol | 2.4.2.1, 2.4.2.4 | BN1875_RS02575 or BN1875_RS02570 | -
Purine-Nucleoside Phosphorylase (Deoxyinosine) | Deoxyinosine + phosphate ⇌ 2-Deoxy-D-ribose 1-phosphate + Hypoxanthine | cytosol | 2.4.2.1, 2.4.2.4 | BN1875_RS02570 or BN1875_RS02575 | -
Purine-Nucleoside Phosphorylase (Inosine) | Inosine + phosphate ⇌ Hypoxanthine + alpha-D-Ribose 1-phosphate | cytosol | 2.4.2.1, 2.4.2.15 | BN1875_RS02570 or BN1875_RS02575 | -
Purine-Nucleoside Phosphorylase (Guanosine) | Guanosine + phosphate ⇌ Guanine + alpha-D-Ribose 1-phosphate | cytosol | 2.4.2.1, 2.4.2.15 | BN1875_RS02575 or BN1875_RS02570 | -
xanthine phosphoribosyltransferase | 5-Phospho-alpha-D-ribose 1-diphosphate + Xanthine → Diphosphate + Xanthosine 5-phosphate | cytosol | 2.4.2.22, 2.4.2.8 | BN1875_RS12010 | -

Subsystem: Purine catabolism